Recruitment and ATM-mediated phosphorylation of repair and signaling proteins at DNA double strand breaks

Organism: Bos taurus
Source: Reactome R-BTA-5693565

Inferred computationally, by protein orthology, from the curated human pathway; names of forms and residue numbers follow that pathway's proteins.

Evidence (PubMed): 11025670, 23333306, 16377563, 19234442, 20023648, 22373579, 10550055, 12364621, 22589545, 18001825, 19203579, 11571274, 9488723, 18001824, 19092802, 15201865, 19203578, 14695167, 21293379, 19001859, 14532133, 17525340, 10866324, 16651405, 12949583, 18006705, 17553757, 18483401, 10802669, 22234877, 18077395

Parent pathway: DNA Double Strand Break Response

Steps, following the curated links (steps without a link are placed after those that make their inputs):

(1) WICH phosphorylates H2AFX on Y142
Equation: ATP + H2AFX-Nucleosome → p-Y142-H2AFX-Nucleosome + ADP
Takes place in: nucleoplasm
Catalysed by: WICH, protein tyrosine kinase activity (EC 2.7.10.2)
Where:
  H2AFX-Nucleosome = complex of 2 H4_BOVIN (H4C3), 2 Homologues of HIST3H3, 2 Histone H2B, 2 Ghost homologue of H2AFX
  Homologues of HIST3H3 = any of H3-4, HIST3H3 (LOC107131750)
  Histone H2B = any of A0A452DJK3, HIST3H2BB homologue H2BC26, H2B1_BOVIN, Homologues of HIST1H2BL, HIST1H2BN homologue H2AC12, HIST1H2BB, HIST1H2BH homologue F2Z4E8, HIST1H2BO homologue G3MXG1, HIST2H2BE homologue E1BHL3, A0A3Q1MEU7
  Homologues of HIST1H2BL = any of HIST1H2BL homologue E1B7N8, HIST1H2BL homologue E1B896, HIST1H2BL homologue E1B975, HIST1H2BL homologue E1BAA6, HIST1H2BL homologue E1BDE9, HIST1H2BL homologue E1BL10, HIST1H2BL homologue E1BL49, HIST1H2BL homologue E1BM22, HIST1H2BL homologue E1BPK0, HIST1H2BL homologue F1MJU1, HIST1H2BL homologue F1N6G1, HIST1H2BL homologue G3MWH4, HIST1H2BL homologue G3MXG7, HIST1H2BL homologue G3MXL0, HIST1H2BL homologue G3MXT2, HIST1H2BL homologue G3MYB1, HIST1H2BL homologue G3MZR4, HIST1H2BL homologue G3N011, HIST1H2BL homologue G3N080, HIST1H2BL homologue G3N0F3, HIST1H2BL homologue G3N0L9, HIST1H2BL homologue G3N1G0, HIST1H2BL homologue G3N1R5, HIST1H2BL homologue G3N3L9, HIST1H2BL homologue G5E6I9, HIST1H2BL homologue G5E6T5, H2B1_BOVIN, H2B
  p-Y142-H2AFX-Nucleosome = complex of 2 H4_BOVIN (H4C3), 2 Homologues of HIST3H3, 2 Histone H2B, 2 Ghost homologue of p-Y143-H2AFX
  WICH = complex of SMARCA5, BAZ1B
Evidence (PubMed): 19092802
Leads to: step 3

(2) ATM phosphorylates NBN
Equation: ATP + DNA DSBs:MRN:p-S1981,Ac-K3016-ATM:KAT5 → DNA DSB:p-MRN:p-S1981,Ac-K3016-ATM:KAT5 + ADP
Takes place in: nucleoplasm
Catalysed by: DNA DSBs:MRN:p-S1981,Ac-K3016-ATM:KAT5, protein serine/threonine kinase activity (active unit: phospho-ATM) (EC 2.7.11.-)
Where:
  DNA DSBs:MRN:p-S1981,Ac-K3016-ATM:KAT5 = complex of DNA DSBs:MRN, phospho-ATM, KAT5
  DNA DSBs:MRN = complex of MRN, DNA double-strand break ends
  MRN = complex of MRE11, NBN, RAD50
  phospho-ATM: with O-phospho-L-serine at 1981, N6-acetyl-L-lysine at 3016
  DNA DSB:p-MRN:p-S1981,Ac-K3016-ATM:KAT5 = complex of DNA DSBs:p-MRN, phospho-ATM, KAT5
  DNA DSBs:p-MRN = complex of DNA double-strand break ends, p-MRN
  p-MRN = complex of MRE11, phospho-NBN, RAD50
  phospho-NBN: with O-phospho-L-serine at 343
Evidence (PubMed): 15064416, 12861053, 10766245, 12773400, 10802669
Follows, from another pathway: MRN activates ATM (in DNA Damage/Telomere Stress Induced Senescence)
Leads to: step 3

(3) ATM recognizes H2AFX-Nucleosomes
Equation: DNA DSB:p-MRN:p-S1981,Ac-K3016-ATM:KAT5 + p-Y142-H2AFX-Nucleosome → DNA DSBs:p-MRN:p-S-1981,Ac-K3016-ATM:KAT5:p-Y142-H2AFX-Nucleosome
Takes place in: nucleoplasm
Where:
  DNA DSBs:p-MRN:p-S-1981,Ac-K3016-ATM:KAT5:p-Y142-H2AFX-Nucleosome = complex of DNA DSB:p-MRN:p-S1981,Ac-K3016-ATM:KAT5, p-Y142-H2AFX-Nucleosome
Evidence (PubMed): 10959836, 11893489, 12792649, 15279782, 11934988
Leads to: step 4

(4) ATM phosphorylates histone H2AFX on S139 at DNA DSBs
Equation: ATP + DNA DSBs:p-MRN:p-S-1981,Ac-K3016-ATM:KAT5:p-Y142-H2AFX-Nucleosome → DNA DSBs:p-MRN:p-S1981,Ac-K3016-ATM:KAT5:p-S139,Y142-H2AFX-Nucleosome + ADP
Takes place in: nucleoplasm
Catalysed by: DNA DSBs:p-MRN:p-S-1981,Ac-K3016-ATM:KAT5:p-Y142-H2AFX-Nucleosome, protein serine/threonine kinase activity (active unit: phospho-ATM) (EC 2.7.11.-)
Where:
  DNA DSBs:p-MRN:p-S1981,Ac-K3016-ATM:KAT5:p-S139,Y142-H2AFX-Nucleosome = complex of DNA DSB:p-MRN:p-S1981,Ac-K3016-ATM:KAT5, p-S139,Y142-H2AFX-Nucleosome
  p-S139,Y142-H2AFX-Nucleosome = complex of 2 H4_BOVIN (H4C3), 2 Homologues of HIST3H3, 2 Histone H2B, 2 Ghost homologue of p-S140,Y143-H2AFX
Evidence (PubMed): 9488723, 12607005, 10959836, 19234442, 11571274, 12792649, 11934988
Leads to: step 5, step 25

(5) ATM phosphorylates EYA1-4
Equation: ATP + EYA1-4 → p-EYA1-4 + ADP
Takes place in: nucleoplasm
Catalysed by: DNA DSBs:p-MRN:p-S1981,Ac-K3016-ATM:KAT5:p-S139,Y142-H2AFX-Nucleosome, protein serine/threonine kinase activity (active unit: phospho-ATM) (EC 2.7.11.-)
Where:
  EYA1-4 = any of EYA1, EYA2, EYA3, EYA4
  p-EYA1-4 = any of p-EYA3, p-EYA1, p-EYA2, p-EYA4
  p-EYA3: with O-phospho-L-serine
  p-EYA1: with phosphorylated residue
  p-EYA2: with phosphorylated residue
  p-EYA4: with phosphorylated residue
Evidence (PubMed): 19351884, 19234442
Leads to: step 6

(6) EYA1-4 dephosphorylates tyrosine Y142 of H2AFX
Equation: DNA DSBs:p-MRN:p-S1981,Ac-K3016-ATM:KAT5:p-S139,Y142-H2AFX-Nucleosome + H2O → DNA DSBs:p-MRN:p-S1981,Ac-K3016-ATM:KAT5:p-S139-H2AFX-Nucleosome + Pi
Takes place in: nucleoplasm
Catalysed by: p-EYA1-4, protein tyrosine phosphatase activity (EC 3.1.3.48)
Where:
  DNA DSBs:p-MRN:p-S1981,Ac-K3016-ATM:KAT5:p-S139-H2AFX-Nucleosome = complex of DNA DSB:p-MRN:p-S1981,Ac-K3016-ATM:KAT5, p-S139-H2AFX-Nucleosome
  p-S139-H2AFX-Nucleosome = complex of 2 Ghost homologue of p-S140-H2AFX, 2 H4_BOVIN (H4C3), 2 Homologues of HIST3H3, 2 Histone H2B
Evidence (PubMed): 19351884, 22908299, 19234442
Leads to: step 7

(7) MDC1 associates with gamma-H2AFX at nuclear foci
Equation: DNA DSBs:p-MRN:p-S1981,Ac-K3016-ATM:KAT5:p-S139-H2AFX-Nucleosome + MDC1 → DNA DSBs:p-MRN:p-S1981,Ac-K3016-ATM:KAT5:p-S139-H2AFX-Nucleosome:MDC1
Takes place in: nucleoplasm
Where:
  MDC1 (as a complex) = complex of 2 MDC1
  DNA DSBs:p-MRN:p-S1981,Ac-K3016-ATM:KAT5:p-S139-H2AFX-Nucleosome:MDC1 = complex of DNA DSBs:p-MRN:p-S1981,Ac-K3016-ATM:KAT5:p-S139-H2AFX-Nucleosome, MDC1
Evidence (PubMed): 12607003, 12607005, 15201865, 16377563, 16427009
Leads to: step 8

(8) ATM phosphorylates MDC1
Equation: 10 ATP + DNA DSBs:p-MRN:p-S1981,Ac-K3016-ATM:KAT5:p-S139-H2AFX-Nucleosome:MDC1 → DNA DSBs:p-MRN:p-S1981,Ac-K3016-ATM:KAT5:p-S139-H2AFX-Nucleosome:p-5T-MDC1 + 10 ADP
Takes place in: nucleoplasm
Catalysed by: DNA DSBs:p-MRN:p-S1981,Ac-K3016-ATM:KAT5:p-S139-H2AFX-Nucleosome:MDC1, protein serine/threonine kinase activity (active unit: phospho-ATM) (EC 2.7.11.-)
Where:
  DNA DSBs:p-MRN:p-S1981,Ac-K3016-ATM:KAT5:p-S139-H2AFX-Nucleosome:p-5T-MDC1 = complex of p-5T-MDC1, DNA DSBs:p-MRN:p-S1981,Ac-K3016-ATM:KAT5:p-S139-H2AFX-Nucleosome
  p-5T-MDC1 = complex of 2 phospho-MDC1 {O-phospho-L-threonine at 4, O-phospho-L-threonine at 699, O-phospho-L-threonine at 719, O-phospho-L-threonine at 752, O-phospho-L-threonine at 765}
Evidence (PubMed): 12607003, 12607005, 14519663, 18006705, 22234877
Leads to: step 9

(9) WHSC1 binds DNA DSBs
Equation: DNA DSBs:p-MRN:p-S1981,Ac-K3016-ATM:KAT5:p-S139-H2AFX-Nucleosome:p-5T-MDC1 + NSD2 → DNA DSBs:p-MRN:p-S1981,Ac-K3016-ATM:KAT5:p-S139-H2AFX-Nucleosome:p-5T-MDC1:WHSC1
Takes place in: nucleoplasm
Where:
  DNA DSBs:p-MRN:p-S1981,Ac-K3016-ATM:KAT5:p-S139-H2AFX-Nucleosome:p-5T-MDC1:WHSC1 = complex of DNA DSBs:p-MRN:p-S1981,Ac-K3016-ATM:KAT5:p-S139-H2AFX-Nucleosome:p-5T-MDC1, NSD2
Evidence (PubMed): 21293379
Leads to: step 10

(10) ATM phosphorylates WHSC1
Equation: ATP + DNA DSBs:p-MRN:p-S1981,Ac-K3016-ATM:KAT5:p-S139-H2AFX-Nucleosome:p-5T-MDC1:WHSC1 → DNA DSBs:p-MRN:p-S1981,Ac-K3016-ATM:KAT5:p-S139-H2AFX-Nucleosome:p-5T-MDC1:p-S102-WHSC1 + ADP
Takes place in: nucleoplasm
Catalysed by: DNA DSBs:p-MRN:p-S1981,Ac-K3016-ATM:KAT5:p-S139-H2AFX-Nucleosome:p-5T-MDC1:WHSC1, protein serine/threonine kinase activity (active unit: phospho-ATM) (EC 2.7.11.-)
Where:
  DNA DSBs:p-MRN:p-S1981,Ac-K3016-ATM:KAT5:p-S139-H2AFX-Nucleosome:p-5T-MDC1:p-S102-WHSC1 = complex of DNA DSBs:p-MRN:p-S1981,Ac-K3016-ATM:KAT5:p-S139-H2AFX-Nucleosome:p-5T-MDC1, phospho-NSD2
  phospho-NSD2: with O-phospho-L-serine at 102
Evidence (PubMed): 17525332, 21293379
Leads to: step 11

(11) WHSC1 dimethylates histone H4 on lysine K21 at DSBs
Equation: 4 SAM + DNA DSBs:p-MRN:p-S1981,Ac-K3016-ATM:KAT5:p-S139-H2AFX-Nucleosome:p-5T-MDC1:p-S102-WHSC1 → 4 SAH + DNA DSBs:p-MRN:p-S1981,Ac-K3016-ATM:KAT5:p-S139-H2AFX,Me2K21-HIST1H4A-Nucleosome:p-5T-MDC1:p-S102-WHSC1
Takes place in: nucleoplasm
Catalysed by: DNA DSBs:p-MRN:p-S1981,Ac-K3016-ATM:KAT5:p-S139-H2AFX-Nucleosome:p-5T-MDC1:p-S102-WHSC1, histone H4K20 methyltransferase activity (active unit: NSD2)
Where:
  SAM = S-adenosyl-L-methionine zwitterion
  SAH = S-adenosyl-L-homocysteine zwitterion
  DNA DSBs:p-MRN:p-S1981,Ac-K3016-ATM:KAT5:p-S139-H2AFX,Me2K21-HIST1H4A-Nucleosome:p-5T-MDC1:p-S102-WHSC1 = complex of phospho-NSD2, DNA DSBs:p-MRN:p-S1981,Ac-K3016-ATM:KAT5:p-S139-H2AFX,Me2K21-HIST1H4A-Nucleosome:p-5T-MDC1
  DNA DSBs:p-MRN:p-S1981,Ac-K3016-ATM:KAT5:p-S139-H2AFX,Me2K21-HIST1H4A-Nucleosome:p-5T-MDC1 = complex of p-5T-MDC1, DNA DSBs:p-MRN:p-S1981,Ac-K3016-ATM:KAT5:p-S139-H2AFX,Me2K21-HIST1H4A-Nucleosome
  DNA DSBs:p-MRN:p-S1981,Ac-K3016-ATM:KAT5:p-S139-H2AFX,Me2K21-HIST1H4A-Nucleosome = complex of DNA DSB:p-MRN:p-S1981,Ac-K3016-ATM:KAT5, p-S139-H2AFX,Me2K21-HIST1H4A-Nucleosome
  p-S139-H2AFX,Me2K21-HIST1H4A-Nucleosome = complex of 2 Ghost homologue of p-S140-H2AFX, 2 Homologues of HIST3H3, 2 Histone H2B, 2 Me2K21-HIST1H4 (H4C3)
  Me2K21-HIST1H4 (H4C3): with N6,N6-dimethyl-L-lysine at 21
Evidence (PubMed): 21293379
Leads to: step 12

(12) KDM4A,B bind H4K20Me2
Equation: KDM4A,B + DNA DSBs:p-MRN:p-S1981,Ac-K3016-ATM:KAT5:p-S139-H2AFX,Me2K21-HIST1H4A-Nucleosome:p-5T-MDC1:p-S102-WHSC1 → DNA DSBs:p-MRN:p-S1981,Ac-K3016-ATM:KAT5:p-S139-H2AFX,Me2K21-HIST1H4A-Nucleosome:p-5T-MDC1:KDM4A,B:p-S102-WHSC1
Takes place in: nucleoplasm
Where:
  KDM4A,B = any of KDM4A, KDM4B
  DNA DSBs:p-MRN:p-S1981,Ac-K3016-ATM:KAT5:p-S139-H2AFX,Me2K21-HIST1H4A-Nucleosome:p-5T-MDC1:KDM4A,B:p-S102-WHSC1 = complex of KDM4A,B, DNA DSBs:p-MRN:p-S1981,Ac-K3016-ATM:KAT5:p-S139-H2AFX,Me2K21-HIST1H4A-Nucleosome:p-5T-MDC1:p-S102-WHSC1
Evidence (PubMed): 22373579
Leads to: step 13

(13) RNF8 binds phosphorylated MDC1 at DNA DSBs
Equation: RNF8:Zn2+ + DNA DSBs:p-MRN:p-S1981,Ac-K3016-ATM:KAT5:p-S139-H2AFX,Me2K21-HIST1H4A-Nucleosome:p-5T-MDC1:KDM4A,B:p-S102-WHSC1 → DNA DSBs:p-MRN:p-S1981,Ac-K3016-ATM:KAT5:p-S139-H2AFX,Me2K21-HIST1H4A-Nucleosome:p-5T-MDC1:KDM4A,B:p-S102-WHSC1:RNF8:Zn2+
Takes place in: nucleoplasm
Where:
  RNF8:Zn2+ = complex of 2 Zn2+, 2 RNF8
  DNA DSBs:p-MRN:p-S1981,Ac-K3016-ATM:KAT5:p-S139-H2AFX,Me2K21-HIST1H4A-Nucleosome:p-5T-MDC1:KDM4A,B:p-S102-WHSC1:RNF8:Zn2+ = complex of RNF8:Zn2+, DNA DSBs:p-MRN:p-S1981,Ac-K3016-ATM:KAT5:p-S139-H2AFX,Me2K21-HIST1H4A-Nucleosome:p-5T-MDC1:KDM4A,B:p-S102-WHSC1
Evidence (PubMed): 18006705, 22589545
Leads to: step 14

(14) HERC2 and PIAS4 are recruited to DNA DSBs
Equation: DNA DSBs:p-MRN:p-S1981,Ac-K3016-ATM:KAT5:p-S139-H2AFX,Me2K21-HIST1H4A-Nucleosome:p-5T-MDC1:KDM4A,B:p-S102-WHSC1:RNF8:Zn2+ + HERC2 + PIAS4 → DNA DSBs:p-MRN:p-S1981,Ac-K3016-ATM:KAT5:p-S139-H2AFX,Me2K21-HIST1H4A-Nucleosome:p-5T-MDC1:KDM4A,B:p-S102-WHSC1:RNF8:Zn2+:HERC2:PIAS4
Takes place in: nucleoplasm
Where:
  DNA DSBs:p-MRN:p-S1981,Ac-K3016-ATM:KAT5:p-S139-H2AFX,Me2K21-HIST1H4A-Nucleosome:p-5T-MDC1:KDM4A,B:p-S102-WHSC1:RNF8:Zn2+:HERC2:PIAS4 = complex of DNA DSBs:p-MRN:p-S1981,Ac-K3016-ATM:KAT5:p-S139-H2AFX,Me2K21-HIST1H4A-Nucleosome:p-5T-MDC1:KDM4A,B:p-S102-WHSC1:RNF8:Zn2+, HERC2, PIAS4
Evidence (PubMed): 20016603, 20023648
Leads to: step 15

(15) ATM phosphorylates HERC2
Equation: ATP + DNA DSBs:p-MRN:p-S1981,Ac-K3016-ATM:KAT5:p-S139-H2AFX,Me2K21-HIST1H4A-Nucleosome:p-5T-MDC1:KDM4A,B:p-S102-WHSC1:RNF8:Zn2+:HERC2:PIAS4 → DNA DSBs:p-MRN:p-S1981,Ac-K3016-ATM:KAT5:p-S139-H2AFX,Me2K21-HIST1H4A-Nucleosome:p-5T-MDC1:KDM4A,B:p-S102-WHSC1:RNF8:Zn2+:p-T4827-HERC2:PIAS4 + ADP
Takes place in: nucleoplasm
Catalysed by: DNA DSBs:p-MRN:p-S1981,Ac-K3016-ATM:KAT5:p-S139-H2AFX,Me2K21-HIST1H4A-Nucleosome:p-5T-MDC1:KDM4A,B:p-S102-WHSC1:RNF8:Zn2+:HERC2:PIAS4, protein serine/threonine kinase activity (active unit: phospho-ATM) (EC 2.7.11.-)
Where:
  DNA DSBs:p-MRN:p-S1981,Ac-K3016-ATM:KAT5:p-S139-H2AFX,Me2K21-HIST1H4A-Nucleosome:p-5T-MDC1:KDM4A,B:p-S102-WHSC1:RNF8:Zn2+:p-T4827-HERC2:PIAS4 = complex of DNA DSBs:p-MRN:p-S1981,Ac-K3016-ATM:KAT5:p-S139-H2AFX,Me2K21-HIST1H4A-Nucleosome:p-5T-MDC1:KDM4A,B:p-S102-WHSC1:RNF8:Zn2+, PIAS4, phospho-HERC2 {O-phospho-L-threonine at 4827}
Evidence (PubMed): 20023648
Leads to: step 16

(16) PIAS4 SUMOylates HERC2 with SUMO1 at DNA DSBs
Equation: SUMO1:C93-UBE2I + DNA DSBs:p-MRN:p-S1981,Ac-K3016-ATM:KAT5:p-S139-H2AFX,Me2K21-HIST1H4A-Nucleosome:p-5T-MDC1:KDM4A,B:p-S102-WHSC1:RNF8:Zn2+:p-T4827-HERC2:PIAS4 → UBE2I + DNA DSBs:p-MRN:p-S1981,Ac-K3016-ATM:KAT5:p-S139-H2AFX,Me2K21-HIST1H4A-Nucleosome:p-5T-MDC1:KDM4A,B:p-S102-WHSC1:RNF8:Zn2+:SUMO1:p-T4827-HERC2:PIAS4
Takes place in: nucleoplasm
Catalysed by: DNA DSBs:p-MRN:p-S1981,Ac-K3016-ATM:KAT5:p-S139-H2AFX,Me2K21-HIST1H4A-Nucleosome:p-5T-MDC1:KDM4A,B:p-S102-WHSC1:RNF8:Zn2+:p-T4827-HERC2:PIAS4, SUMO transferase activity (active unit: PIAS4)
Where:
  SUMO1:C93-UBE2I = complex of Homologues of UBE2I-G97-SUMO1, SUMO1-C93-UBE2I
  Homologues of UBE2I-G97-SUMO1 = any of UBE2I-G97-SUMO1 homologue A0A3Q1M137, UBE2I-G97-SUMO1 homologue A0A3Q1M4Y4
  UBE2I-G97-SUMO1 homologue A0A3Q1M137: with S-(glycyl)-L-cysteine (Cys-Gly) at 97
  UBE2I-G97-SUMO1 homologue A0A3Q1M4Y4: with S-(glycyl)-L-cysteine (Cys-Gly) at 97
  SUMO1-C93-UBE2I: with S-(glycyl)-L-cysteine (Cys-Gly) at 93
  DNA DSBs:p-MRN:p-S1981,Ac-K3016-ATM:KAT5:p-S139-H2AFX,Me2K21-HIST1H4A-Nucleosome:p-5T-MDC1:KDM4A,B:p-S102-WHSC1:RNF8:Zn2+:SUMO1:p-T4827-HERC2:PIAS4 = complex of PIAS4, DNA DSBs:p-MRN:p-S1981,Ac-K3016-ATM:KAT5:p-S139-H2AFX,Me2K21-HIST1H4A-Nucleosome:p-5T-MDC1:KDM4A,B:p-S102-WHSC1, RNF8:Zn2+:SUMO1:p-T4827-HERC2
  RNF8:Zn2+:SUMO1:p-T4827-HERC2 = complex of RNF8:Zn2+, phospho-HERC2 {sumoylated lysine, O-phospho-L-threonine at 4827}
Evidence (PubMed): 20023648, 22508508
Follows, from another pathway: Transfer of SUMO1 from E1 to UBE2I (UBC9) (in SUMO is transferred from E1 to E2 (UBE2I, UBC9))
Leads to: step 17

(17) HERC2 facilitates UBE2N:UBE2V2 binding to RNF8
Equation: DNA DSBs:p-MRN:p-S1981,Ac-K3016-ATM:KAT5:p-S139-H2AFX,Me2K21-HIST1H4A-Nucleosome:p-5T-MDC1:KDM4A,B:p-S102-WHSC1:RNF8:Zn2+:SUMO1:p-T4827-HERC2:PIAS4 + UBE2N:UBE2V2 → DNA DSBs:p-MRN:p-S1981,Ac-K3016-ATM:KAT5:p-S139-H2AFX,Me2K21-HIST1H4A-Nucleosome:p-5T-MDC1:KDM4A,B:p-S102-WHSC1:RNF8:Zn2+:SUMO1:p-T4827-HERC2:UBE2N:UBE2V2:PIAS4
Takes place in: nucleoplasm
Where:
  UBE2N:UBE2V2 = complex of A0A3Q1MNS5, UBE2N
  DNA DSBs:p-MRN:p-S1981,Ac-K3016-ATM:KAT5:p-S139-H2AFX,Me2K21-HIST1H4A-Nucleosome:p-5T-MDC1:KDM4A,B:p-S102-WHSC1:RNF8:Zn2+:SUMO1:p-T4827-HERC2:UBE2N:UBE2V2:PIAS4 = complex of PIAS4, RNF8:Zn2+:SUMO1:p-T4827-HERC2:UBE2N:UBE2V2, DNA DSBs:p-MRN:p-S1981,Ac-K3016-ATM:KAT5:p-S139-H2AFX,Me2K21-HIST1H4A-Nucleosome:p-5T-MDC1:KDM4A,B:p-S102-WHSC1
  RNF8:Zn2+:SUMO1:p-T4827-HERC2:UBE2N:UBE2V2 = complex of RNF8:Zn2+:SUMO1:p-T4827-HERC2, UBE2N:UBE2V2
Evidence (PubMed): 18006705, 22589545, 20023648
Leads to: step 18

(18) RNF168 binds DNA DSBs
Equation: RNF168 + DNA DSBs:p-MRN:p-S1981,Ac-K3016-ATM:KAT5:p-S139-H2AFX,Me2K21-HIST1H4A-Nucleosome:p-5T-MDC1:KDM4A,B:p-S102-WHSC1:RNF8:Zn2+:SUMO1:p-T4827-HERC2:UBE2N:UBE2V2:PIAS4 → DNA DSBs:p-MRN:p-S1981,Ac-K3016-ATM:KAT5:p-S139-H2AFX,Me2K21-HIST1H4A-Nucleosome:p-5T-MDC1:KDM4A,B:p-S102-WHSC1:RNF8:Zn2+:SUMO1:p-T4827-HERC2:UBE2N:UBE2V2:RNF168:PIAS4
Takes place in: nucleoplasm
Where:
  DNA DSBs:p-MRN:p-S1981,Ac-K3016-ATM:KAT5:p-S139-H2AFX,Me2K21-HIST1H4A-Nucleosome:p-5T-MDC1:KDM4A,B:p-S102-WHSC1:RNF8:Zn2+:SUMO1:p-T4827-HERC2:UBE2N:UBE2V2:RNF168:PIAS4 = complex of RNF168, DNA DSBs:p-MRN:p-S1981,Ac-K3016-ATM:KAT5:p-S139-H2AFX,Me2K21-HIST1H4A-Nucleosome:p-5T-MDC1:KDM4A,B:p-S102-WHSC1:RNF8:Zn2+:SUMO1:p-T4827-HERC2:UBE2N:UBE2V2:PIAS4
Evidence (PubMed): 19203579, 22589545, 19203578, 20023648, 22980979
Leads to: step 19

(19) RNF8 and RNF168 ubiquitinate H2AFX
Equation: 12 Ubiquitin + DNA DSBs:p-MRN:p-S1981,Ac-K3016-ATM:KAT5:p-S139-H2AFX,Me2K21-HIST1H4A-Nucleosome:p-5T-MDC1:KDM4A,B:p-S102-WHSC1:RNF8:Zn2+:SUMO1:p-T4827-HERC2:UBE2N:UBE2V2:RNF168:PIAS4 → DNA DSBs:p-MRN:p-S1981,Ac-K3016-ATM:KAT5:K63PolyUb-K14,K16,p-S139-H2AFX,Me2K21-HIST1H4A-Nucleosome:p-5T-MDC1:KDM4A,B:p-S102-WHSC1:RNF8:Zn2+:SUMO1:p-T4827-HERC2:UBE2N:UBE2V2:RNF168:PIAS4
Takes place in: nucleoplasm
Catalysed by: DNA DSBs:p-MRN:p-S1981,Ac-K3016-ATM:KAT5:p-S139-H2AFX,Me2K21-HIST1H4A-Nucleosome:p-5T-MDC1:KDM4A,B:p-S102-WHSC1:RNF8:Zn2+:SUMO1:p-T4827-HERC2:UBE2N:UBE2V2:RNF168:PIAS4, ubiquitin protein ligase activity (EC 2.3.2.-)
Where:
  Ubiquitin = any of UBB(1-76), UBA52(1-76), RPS27A(1-76), UBC(1-76)
  DNA DSBs:p-MRN:p-S1981,Ac-K3016-ATM:KAT5:K63PolyUb-K14,K16,p-S139-H2AFX,Me2K21-HIST1H4A-Nucleosome:p-5T-MDC1:KDM4A,B:p-S102-WHSC1:RNF8:Zn2+:SUMO1:p-T4827-HERC2:UBE2N:UBE2V2:RNF168:PIAS4 = complex of DNA DSBs:p-MRN:p-S1981,Ac-K3016-ATM:KAT5:K63PolyUb-K14,K16,p-S139-H2AFX,Me2K21-HIST1H4A-Nucleosome:p-5T-MDC1:KDM4A,B:p-S102-WHSC1, RNF168, PIAS4, RNF8:Zn2+:SUMO1:p-T4827-HERC2:UBE2N:UBE2V2
  DNA DSBs:p-MRN:p-S1981,Ac-K3016-ATM:KAT5:K63PolyUb-K14,K16,p-S139-H2AFX,Me2K21-HIST1H4A-Nucleosome:p-5T-MDC1:KDM4A,B:p-S102-WHSC1 = complex of KDM4A,B, DNA DSBs:p-MRN:p-S1981,Ac-K3016-ATM:KAT5:K63PolyUb-K14,K16,p-S139-H2AFX,Me2K21-HIST1H4A-Nucleosome:p-5T-MDC1:p-S102-WHSC1
  DNA DSBs:p-MRN:p-S1981,Ac-K3016-ATM:KAT5:K63PolyUb-K14,K16,p-S139-H2AFX,Me2K21-HIST1H4A-Nucleosome:p-5T-MDC1:p-S102-WHSC1 = complex of DNA DSBs:p-MRN:p-S1981,Ac-K3016-ATM:KAT5:K63PolyUb-K14,K16,p-S139-H2AFX,Me2K21-HIST1H4A-Nucleosome:p-5T-MDC1, phospho-NSD2
  DNA DSBs:p-MRN:p-S1981,Ac-K3016-ATM:KAT5:K63PolyUb-K14,K16,p-S139-H2AFX,Me2K21-HIST1H4A-Nucleosome:p-5T-MDC1 = complex of p-5T-MDC1, DNA DSBs:p-MRN:p-S1981,Ac-K3016-ATM:KAT5:K63PolyUb-K14,K16,p-S139-H2AFX,Me2K21-HIST1H4A-Nucleosome
  DNA DSBs:p-MRN:p-S1981,Ac-K3016-ATM:KAT5:K63PolyUb-K14,K16,p-S139-H2AFX,Me2K21-HIST1H4A-Nucleosome = complex of DNA DSB:p-MRN:p-S1981,Ac-K3016-ATM:KAT5, K63PolyUb:K14,K16,p-S139-H2AFX,Me2K21-HIST1H4A-Nucleosome
  K63PolyUb:K14,K16,p-S139-H2AFX,Me2K21-HIST1H4A-Nucleosome = complex of 2 Homologues of HIST3H3, 2 Histone H2B, 2 Ghost homologue of K63PolyUb-K14,K16,p-S140-H2AFX, 2 Me2K21-HIST1H4 (H4C3)
Evidence (PubMed): 18001824, 19203579, 22589545, 18001825, 19203578, 22980979
Leads to: step 20

(20) RNF8 and RNF168 ubiquitinate KDM4A,B
Equation: 6 Ubiquitin + DNA DSBs:p-MRN:p-S1981,Ac-K3016-ATM:KAT5:K63PolyUb-K14,K16,p-S139-H2AFX,Me2K21-HIST1H4A-Nucleosome:p-5T-MDC1:KDM4A,B:p-S102-WHSC1:RNF8:Zn2+:SUMO1:p-T4827-HERC2:UBE2N:UBE2V2:RNF168:PIAS4 → K48PolyUb-KDM4A,B + DNA DSBs:p-MRN:p-S1981,Ac-K3016-ATM:KAT5:K63PolyUb-K14,K16,p-S139-H2AFX,Me2K21-HIST1H4A-Nucleosome:p-5T-MDC1:p-S102-WHSC1:RNF8:Zn2+:SUMO1:p-T4827-HERC2:UBE2N:UBE2V2:RNF168:PIAS4
Takes place in: nucleoplasm
Catalysed by: DNA DSBs:p-MRN:p-S1981,Ac-K3016-ATM:KAT5:K63PolyUb-K14,K16,p-S139-H2AFX,Me2K21-HIST1H4A-Nucleosome:p-5T-MDC1:KDM4A,B:p-S102-WHSC1:RNF8:Zn2+:SUMO1:p-T4827-HERC2:UBE2N:UBE2V2:RNF168:PIAS4, K48-linked polyubiquitin modification-dependent protein binding
Where:
  K48PolyUb-KDM4A,B = any of K48PolyUb-KDM4A, K48PolyUb-KDM4B
  K48PolyUb-KDM4A: with ubiquitinylated lysine
  K48PolyUb-KDM4B: with ubiquitinylated lysine
  DNA DSBs:p-MRN:p-S1981,Ac-K3016-ATM:KAT5:K63PolyUb-K14,K16,p-S139-H2AFX,Me2K21-HIST1H4A-Nucleosome:p-5T-MDC1:p-S102-WHSC1:RNF8:Zn2+:SUMO1:p-T4827-HERC2:UBE2N:UBE2V2:RNF168:PIAS4 = complex of DNA DSBs:p-MRN:p-S1981,Ac-K3016-ATM:KAT5:K63PolyUb-K14,K16,p-S139-H2AFX,Me2K21-HIST1H4A-Nucleosome:p-5T-MDC1:p-S102-WHSC1, RNF168, PIAS4, RNF8:Zn2+:SUMO1:p-T4827-HERC2:UBE2N:UBE2V2
Evidence (PubMed): 22373579
Leads to: step 21

(21) TP53BP1 associates with H4K20Me2 at DNA DSBs
Equation: DNA DSBs:p-MRN:p-S1981,Ac-K3016-ATM:KAT5:K63PolyUb-K14,K16,p-S139-H2AFX,Me2K21-HIST1H4A-Nucleosome:p-5T-MDC1:p-S102-WHSC1:RNF8:Zn2+:SUMO1:p-T4827-HERC2:UBE2N:UBE2V2:RNF168:PIAS4 + TP53BP1 → DNA DNA DSBs:p-MRN:p-S1981,Ac-K3016-ATM:KAT5:K63PolyUb-K14,K16,p-S139-H2AFX,Me2K21-HIST1H4A-Nucleosome:p-5T-MDC1:p-S102-WHSC1:RNF8:Zn2+:SUMO1:p-T4827-HERC2:UBE2N:UBE2V2:RNF168:PIAS4:TP53BP1
Takes place in: nucleoplasm
Where:
  DNA DNA DSBs:p-MRN:p-S1981,Ac-K3016-ATM:KAT5:K63PolyUb-K14,K16,p-S139-H2AFX,Me2K21-HIST1H4A-Nucleosome:p-5T-MDC1:p-S102-WHSC1:RNF8:Zn2+:SUMO1:p-T4827-HERC2:UBE2N:UBE2V2:RNF168:PIAS4:TP53BP1 = complex of DNA DSBs:p-MRN:p-S1981,Ac-K3016-ATM:KAT5:K63PolyUb-K14,K16,p-S139-H2AFX,Me2K21-HIST1H4A-Nucleosome:p-5T-MDC1:p-S102-WHSC1:RNF8:Zn2+:SUMO1:p-T4827-HERC2:UBE2N:UBE2V2:RNF168:PIAS4, TP53BP1
Evidence (PubMed): 21293379, 22373579
Leads to: step 22

(22) ATM phosphorylates TP53BP1 at DNA DSBs
Equation: 2 ATP + DNA DNA DSBs:p-MRN:p-S1981,Ac-K3016-ATM:KAT5:K63PolyUb-K14,K16,p-S139-H2AFX,Me2K21-HIST1H4A-Nucleosome:p-5T-MDC1:p-S102-WHSC1:RNF8:Zn2+:SUMO1:p-T4827-HERC2:UBE2N:UBE2V2:RNF168:PIAS4:TP53BP1 → DNA DNA DSBs:p-MRN:p-S1981,Ac-K3016-ATM:KAT5:K63PolyUb-K14,K16,p-S139-H2AFX,Me2K21-HIST1H4A-Nucleosome:p-5T-MDC1:p-S102-WHSC1:RNF8:Zn2+:SUMO1:p-T4827-HERC2:UBE2N:UBE2V2:RNF168:PIAS4:p-S25,S1778-TP53BP1 + 2 ADP
Takes place in: nucleoplasm
Catalysed by: DNA DNA DSBs:p-MRN:p-S1981,Ac-K3016-ATM:KAT5:K63PolyUb-K14,K16,p-S139-H2AFX,Me2K21-HIST1H4A-Nucleosome:p-5T-MDC1:p-S102-WHSC1:RNF8:Zn2+:SUMO1:p-T4827-HERC2:UBE2N:UBE2V2:RNF168:PIAS4:TP53BP1, protein serine/threonine kinase activity (active unit: phospho-ATM) (EC 2.7.11.-)
Where:
  DNA DNA DSBs:p-MRN:p-S1981,Ac-K3016-ATM:KAT5:K63PolyUb-K14,K16,p-S139-H2AFX,Me2K21-HIST1H4A-Nucleosome:p-5T-MDC1:p-S102-WHSC1:RNF8:Zn2+:SUMO1:p-T4827-HERC2:UBE2N:UBE2V2:RNF168:PIAS4:p-S25,S1778-TP53BP1 = complex of DNA DSBs:p-MRN:p-S1981,Ac-K3016-ATM:KAT5:K63PolyUb-K14,K16,p-S139-H2AFX,Me2K21-HIST1H4A-Nucleosome:p-5T-MDC1:p-S102-WHSC1:RNF8:Zn2+:SUMO1:p-T4827-HERC2:UBE2N:UBE2V2:RNF168:PIAS4, phospho-TP53BP1
  phospho-TP53BP1: with O-phospho-L-serine at 25, O-phospho-L-serine at 1778
Evidence (PubMed): 12697768, 17553757, 12447390, 19176521
Leads to: step 23, step 24

(23) UIMC1 and FAM175A bind DNA DSBs
Equation: phospho-ABRAXAS1 + DNA DNA DSBs:p-MRN:p-S1981,Ac-K3016-ATM:KAT5:K63PolyUb-K14,K16,p-S139-H2AFX,Me2K21-HIST1H4A-Nucleosome:p-5T-MDC1:p-S102-WHSC1:RNF8:Zn2+:SUMO1:p-T4827-HERC2:UBE2N:UBE2V2:RNF168:PIAS4:p-S25,S1778-TP53BP1 + UIMC1 → DNA DNA DSBs:p-MRN:p-S1981,Ac-K3016-ATM:KAT5:K63PolyUb-K14,K16,p-S139-H2AFX,Me2K21-HIST1H4A-Nucleosome:p-5T-MDC1:p-S102-WHSC1:RNF8:Zn2+:SUMO1:p-T4827-HERC2:UBE2N:UBE2V2:RNF168:PIAS4:p-S25,S1778-TP53BP1:UIMC1:p-S406-FAM175A
Takes place in: nucleoplasm
Where:
  phospho-ABRAXAS1: with O-phospho-L-serine at 406
  DNA DNA DSBs:p-MRN:p-S1981,Ac-K3016-ATM:KAT5:K63PolyUb-K14,K16,p-S139-H2AFX,Me2K21-HIST1H4A-Nucleosome:p-5T-MDC1:p-S102-WHSC1:RNF8:Zn2+:SUMO1:p-T4827-HERC2:UBE2N:UBE2V2:RNF168:PIAS4:p-S25,S1778-TP53BP1:UIMC1:p-S406-FAM175A = complex of phospho-ABRAXAS1, DNA DNA DSBs:p-MRN:p-S1981,Ac-K3016-ATM:KAT5:K63PolyUb-K14,K16,p-S139-H2AFX,Me2K21-HIST1H4A-Nucleosome:p-5T-MDC1:p-S102-WHSC1:RNF8:Zn2+:SUMO1:p-T4827-HERC2:UBE2N:UBE2V2:RNF168:PIAS4:p-S25,S1778-TP53BP1, UIMC1
Evidence (PubMed): 18001824, 18006705, 18001825, 17525340, 18077395
Leads to: step 28

(24) PPP5C dephosphorylates TP53BP1
Equation: 2 H2O + DNA DNA DSBs:p-MRN:p-S1981,Ac-K3016-ATM:KAT5:K63PolyUb-K14,K16,p-S139-H2AFX,Me2K21-HIST1H4A-Nucleosome:p-5T-MDC1:p-S102-WHSC1:RNF8:Zn2+:SUMO1:p-T4827-HERC2:UBE2N:UBE2V2:RNF168:PIAS4:p-S25,S1778-TP53BP1 → DNA DNA DSBs:p-MRN:p-S1981,Ac-K3016-ATM:KAT5:K63PolyUb-K14,K16,p-S139-H2AFX,Me2K21-HIST1H4A-Nucleosome:p-5T-MDC1:p-S102-WHSC1:RNF8:Zn2+:SUMO1:p-T4827-HERC2:UBE2N:UBE2V2:RNF168:PIAS4:TP53BP1 + 2 Pi
Takes place in: nucleoplasm
Catalysed by: PPP5C, protein serine/threonine phosphatase activity (EC 3.1.3.16)
Evidence (PubMed): 19176521

(25) APBB1 and MAPK8 bind diphosphorylated H2AFX
Equation: APBB1 + phospho-MAPK8 + DNA DSBs:p-MRN:p-S1981,Ac-K3016-ATM:KAT5:p-S139,Y142-H2AFX-Nucleosome → DNA DSBs:p-MRN:p-S1981,Ac-K3016-ATM:KAT5:p-S139,Y142-H2AFX-Nucleosome:APBB1:p-T,Y-MAPK8
Takes place in: nucleoplasm
Where:
  phospho-MAPK8: with O-phospho-L-threonine, O4'-phospho-L-tyrosine
  DNA DSBs:p-MRN:p-S1981,Ac-K3016-ATM:KAT5:p-S139,Y142-H2AFX-Nucleosome:APBB1:p-T,Y-MAPK8 = complex of APBB1, phospho-MAPK8, DNA DSBs:p-MRN:p-S1981,Ac-K3016-ATM:KAT5:p-S139,Y142-H2AFX-Nucleosome
Evidence (PubMed): 19234442

(26) BRCA1 forms a heterodimer with BARD1
Equation: BRCA1 + BARD1 → BRCA1:BARD1
Takes place in: nucleoplasm
Where:
  BRCA1:BARD1 = complex of BRCA1, BARD1
Evidence (PubMed): 11573085, 12832489, 18443292, 14560035, 8944023, 17848578
Leads to: step 28, step 36, step 27

(27) BRCA1:BARD1 heterodimer autoubiquitinates
Equation: BRCA1:BARD1 + 6 K6-Ub → K6PolyUb-BRCA1:K6PolyUb-BARD1
Takes place in: nucleoplasm
Catalysed by: BRCA1:BARD1, ubiquitin-protein transferase activity (active unit: BRCA1) (EC 6.3.2.19)
Negative regulators: BAP1:BARD1
Where:
  K6-Ub = any of Ub-6-RPS27A(1-76) (UBB), Ub-6-UBA52(1-76), Ub-6-UBB(1-76) (RPS27A), Ub-6-UBC(1-76)
  Ub-6-RPS27A(1-76) (UBB): with ubiquitinylated lysine at 6
  Ub-6-UBA52(1-76): with ubiquitinylated lysine at 6
  Ub-6-UBB(1-76) (RPS27A): with ubiquitinylated lysine at 6
  Ub-6-UBC(1-76): with ubiquitinylated lysine at 6
  K6PolyUb-BRCA1:K6PolyUb-BARD1 = complex of K6PolyUb-BARD1, K6PolyUb-BRCA1
  K6PolyUb-BARD1: with ubiquitinylated lysine
  K6PolyUb-BRCA1: with ubiquitinylated lysine
  BAP1:BARD1 = complex of BARD1, BAP1
Evidence (PubMed): 11526114, 12485996, 20103620, 11278247, 22034435, 12431996, 21570976, 19088202, 8944023, 11927591, 20351172, 14638690, 12890688, 17873885, 25131202
Leads to: step 35, step 28

(28) Formation of BRCA1-A complex at DNA DSBs
Equation: BRCC3 + BABAM1 + BRCA1:BARD1 + BABAM2 + DNA DNA DSBs:p-MRN:p-S1981,Ac-K3016-ATM:KAT5:K63PolyUb-K14,K16,p-S139-H2AFX,Me2K21-HIST1H4A-Nucleosome:p-5T-MDC1:p-S102-WHSC1:RNF8:Zn2+:SUMO1:p-T4827-HERC2:UBE2N:UBE2V2:RNF168:PIAS4:p-S25,S1778-TP53BP1:UIMC1:p-S406-FAM175A → DNA DNA DSBs:p-MRN:p-S1981,Ac-K3016-ATM:KAT5:K63PolyUb-K14,K16,p-S139-H2AFX,Me2K21-HIST1H4A-Nucleosome:p-5T-MDC1:p-S102-WHSC1:RNF8:Zn2+:SUMO1:p-T4827-HERC2:UBE2N:UBE2V2:RNF168:PIAS4:p-S25,S1778-TP53BP1:BRCA1-A complex
Takes place in: nucleoplasm
Where:
  DNA DNA DSBs:p-MRN:p-S1981,Ac-K3016-ATM:KAT5:K63PolyUb-K14,K16,p-S139-H2AFX,Me2K21-HIST1H4A-Nucleosome:p-5T-MDC1:p-S102-WHSC1:RNF8:Zn2+:SUMO1:p-T4827-HERC2:UBE2N:UBE2V2:RNF168:PIAS4:p-S25,S1778-TP53BP1:BRCA1-A complex = complex of BRCA1-A Complex, DNA DNA DSBs:p-MRN:p-S1981,Ac-K3016-ATM:KAT5:K63PolyUb-K14,K16,p-S139-H2AFX,Me2K21-HIST1H4A-Nucleosome:p-5T-MDC1:p-S102-WHSC1:RNF8:Zn2+:SUMO1:p-T4827-HERC2:UBE2N:UBE2V2:RNF168:PIAS4:p-S25,S1778-TP53BP1
  BRCA1-A Complex = complex of BRCC3, BABAM1, phospho-ABRAXAS1, BRCA1:BARD1, BABAM2, UIMC1
Evidence (PubMed): 19261749, 21282113, 24667604, 17525340
Leads to: step 29

(29) Phosphorylation of BRCA1-A complex at multiple sites by ATM
Equation: 6 ATP + DNA DNA DSBs:p-MRN:p-S1981,Ac-K3016-ATM:KAT5:K63PolyUb-K14,K16,p-S139-H2AFX,Me2K21-HIST1H4A-Nucleosome:p-5T-MDC1:p-S102-WHSC1:RNF8:Zn2+:SUMO1:p-T4827-HERC2:UBE2N:UBE2V2:RNF168:PIAS4:p-S25,S1778-TP53BP1:BRCA1-A complex → 6 ADP + DNA DNA DSBs:p-MRN:p-S1981,Ac-K3016-ATM:KAT5:K63PolyUb-K14,K16,p-S139-H2AFX,Me2K21-HIST1H4A-Nucleosome:p-5T-MDC1:p-S102-WHSC1:RNF8:Zn2+:SUMO1:p-T4827-HERC2:UBE2N:UBE2V2:RNF168:PIAS4:p-S25,S1778-TP53BP1:p-4S,2T-BRCA1-A complex
Takes place in: nucleoplasm
Catalysed by: DNA DNA DSBs:p-MRN:p-S1981,Ac-K3016-ATM:KAT5:K63PolyUb-K14,K16,p-S139-H2AFX,Me2K21-HIST1H4A-Nucleosome:p-5T-MDC1:p-S102-WHSC1:RNF8:Zn2+:SUMO1:p-T4827-HERC2:UBE2N:UBE2V2:RNF168:PIAS4:p-S25,S1778-TP53BP1:BRCA1-A complex, protein serine/threonine kinase activity (active unit: phospho-ATM) (EC 2.7.11.-)
Where:
  DNA DNA DSBs:p-MRN:p-S1981,Ac-K3016-ATM:KAT5:K63PolyUb-K14,K16,p-S139-H2AFX,Me2K21-HIST1H4A-Nucleosome:p-5T-MDC1:p-S102-WHSC1:RNF8:Zn2+:SUMO1:p-T4827-HERC2:UBE2N:UBE2V2:RNF168:PIAS4:p-S25,S1778-TP53BP1:p-4S,2T-BRCA1-A complex = complex of p-4S,2T-BRCA1-A Complex, DNA DNA DSBs:p-MRN:p-S1981,Ac-K3016-ATM:KAT5:K63PolyUb-K14,K16,p-S139-H2AFX,Me2K21-HIST1H4A-Nucleosome:p-5T-MDC1:p-S102-WHSC1:RNF8:Zn2+:SUMO1:p-T4827-HERC2:UBE2N:UBE2V2:RNF168:PIAS4:p-S25,S1778-TP53BP1
  p-4S,2T-BRCA1-A Complex = complex of BRCC3, BABAM1, phospho-ABRAXAS1, BABAM2, p-S1387,S1423,S1457,S1524-BRCA1:p-T714,T734-BARD1, UIMC1
  p-S1387,S1423,S1457,S1524-BRCA1:p-T714,T734-BARD1 = any of K6PolyUb,p-5S-BRCA1:K6PolyUb,p-2T-BARD1, p-S1387,S1423,S1457,S1524-BRCA1:p-T714,T734-BARD1
  K6PolyUb,p-5S-BRCA1:K6PolyUb,p-2T-BARD1 = complex of phospho-BRCA1 {ubiquitinylated lysine, O-phospho-L-serine at 1387, O-phospho-L-serine at 1423, O-phospho-L-serine at 1457, O-phospho-L-serine at 1524}, phospho-BARD1 {ubiquitinylated lysine, O-phospho-L-threonine at 714, O-phospho-L-threonine at 734}
Evidence (PubMed): 16651405, 10550055, 10866324, 11114888
Leads to: step 30

(30) CHEK2 is recruited to DNA DSBs
Equation: CHEK2 + DNA DNA DSBs:p-MRN:p-S1981,Ac-K3016-ATM:KAT5:K63PolyUb-K14,K16,p-S139-H2AFX,Me2K21-HIST1H4A-Nucleosome:p-5T-MDC1:p-S102-WHSC1:RNF8:Zn2+:SUMO1:p-T4827-HERC2:UBE2N:UBE2V2:RNF168:PIAS4:p-S25,S1778-TP53BP1:p-4S,2T-BRCA1-A complex → DNA DNA DSBs:p-MRN:p-S1981,Ac-K3016-ATM:KAT5:K63PolyUb-K14,K16,p-S139-H2AFX,Me2K21-HIST1H4A-Nucleosome:p-5T-MDC1:p-S102-WHSC1:RNF8:Zn2+:SUMO1:p-T4827-HERC2:UBE2N:UBE2V2:RNF168:PIAS4:p-S25,S1778-TP53BP1:p-4S,2T-BRCA1-A complex:CHEK2
Takes place in: nucleoplasm
Where:
  DNA DNA DSBs:p-MRN:p-S1981,Ac-K3016-ATM:KAT5:K63PolyUb-K14,K16,p-S139-H2AFX,Me2K21-HIST1H4A-Nucleosome:p-5T-MDC1:p-S102-WHSC1:RNF8:Zn2+:SUMO1:p-T4827-HERC2:UBE2N:UBE2V2:RNF168:PIAS4:p-S25,S1778-TP53BP1:p-4S,2T-BRCA1-A complex:CHEK2 = complex of CHEK2, DNA DNA DSBs:p-MRN:p-S1981,Ac-K3016-ATM:KAT5:K63PolyUb-K14,K16,p-S139-H2AFX,Me2K21-HIST1H4A-Nucleosome:p-5T-MDC1:p-S102-WHSC1:RNF8:Zn2+:SUMO1:p-T4827-HERC2:UBE2N:UBE2V2:RNF168:PIAS4:p-S25,S1778-TP53BP1:p-4S,2T-BRCA1-A complex
Evidence (PubMed): 12364621, 19001859
Leads to: step 31

(31) Phosphorylation and activation of CHEK2 by ATM
Equation: ATP + DNA DNA DSBs:p-MRN:p-S1981,Ac-K3016-ATM:KAT5:K63PolyUb-K14,K16,p-S139-H2AFX,Me2K21-HIST1H4A-Nucleosome:p-5T-MDC1:p-S102-WHSC1:RNF8:Zn2+:SUMO1:p-T4827-HERC2:UBE2N:UBE2V2:RNF168:PIAS4:p-S25,S1778-TP53BP1:p-4S,2T-BRCA1-A complex:CHEK2 → ADP + phospho-CHEK2 {O-phospho-L-threonine at 68} + DNA DNA DSBs:p-MRN:p-S1981,Ac-K3016-ATM:KAT5:K63PolyUb-K14,K16,p-S139-H2AFX,Me2K21-HIST1H4A-Nucleosome:p-5T-MDC1:p-S102-WHSC1:RNF8:Zn2+:SUMO1:p-T4827-HERC2:UBE2N:UBE2V2:RNF168:PIAS4:p-S25,S1778-TP53BP1:p-4S,2T-BRCA1-A complex
Takes place in: nucleoplasm
Catalysed by: DNA DNA DSBs:p-MRN:p-S1981,Ac-K3016-ATM:KAT5:K63PolyUb-K14,K16,p-S139-H2AFX,Me2K21-HIST1H4A-Nucleosome:p-5T-MDC1:p-S102-WHSC1:RNF8:Zn2+:SUMO1:p-T4827-HERC2:UBE2N:UBE2V2:RNF168:PIAS4:p-S25,S1778-TP53BP1:p-4S,2T-BRCA1-A complex:CHEK2, protein serine/threonine kinase activity (active unit: phospho-ATM) (EC 2.7.11.-)
Evidence (PubMed): 11025670, 10973490, 12364621, 12773400, 16150728
Leads to: step 32
Leads on, in another pathway, to: Phosphorylation of CDC25A by CHEK2 (in Ubiquitin-Mediated Degradation of Phosphorylated Cdc25A)

(32) p-T68-CHEK2 dimerizes
Equation: 2 phospho-CHEK2 {O-phospho-L-threonine at 68} → p-T68-CHEK2 dimer
Takes place in: nucleoplasm
Where:
  p-T68-CHEK2 dimer = complex of 2 phospho-CHEK2 {O-phospho-L-threonine at 68}
Evidence (PubMed): 19782031
Leads to: step 33

(33) p-T68-CHEK2 autophosphorylates
Equation: p-T68-CHEK2 dimer + 3 ATP → 2 phospho-CHEK2 {O-phospho-L-threonine at 68, O-phospho-L-serine at 379, O-phospho-L-threonine at 383, O-phospho-L-threonine at 387} + 3 ADP
Takes place in: nucleoplasm
Catalysed by: p-T68-CHEK2 dimer, protein serine/threonine kinase activity (EC 2.7.11.-)
Evidence (PubMed): 11390408, 19782031, 18644861
Leads to: step 34
Leads on, in another pathway, to: Phosphorylation of CDC25A by CHEK2 (in Ubiquitin-Mediated Degradation of Phosphorylated Cdc25A); CHEK2 phosphorylates TP53 (in Regulation of TP53 Activity through Phosphorylation); Phosphorylation of Cdc25C at Ser216 by CHEK2 (in Chk1/Chk2(Cds1) mediated inactivation of Cyclin B:Cdk1 complex)

(34) CHEK2 phosphorylates BRCA1
Equation: ATP + DNA DNA DSBs:p-MRN:p-S1981,Ac-K3016-ATM:KAT5:K63PolyUb-K14,K16,p-S139-H2AFX,Me2K21-HIST1H4A-Nucleosome:p-5T-MDC1:p-S102-WHSC1:RNF8:Zn2+:SUMO1:p-T4827-HERC2:UBE2N:UBE2V2:RNF168:PIAS4:p-S25,S1778-TP53BP1:p-4S,2T-BRCA1-A complex → DNA DNA DSBs:p-MRN:p-S1981,Ac-K3016-ATM:KAT5:K63PolyUb-K14,K16,p-S139-H2AFX,Me2K21-HIST1H4A-Nucleosome:p-5T-MDC1:p-S102-WHSC1:RNF8:Zn2+:SUMO1:p-T4827-HERC2:UBE2N:UBE2V2:RNF168:PIAS4:p-S25,S1778-TP53BP1:p-5S,2T-BRCA1-A complex + ADP
Takes place in: nucleoplasm
Catalysed by: phospho-CHEK2 {O-phospho-L-threonine at 68, O-phospho-L-serine at 379, O-phospho-L-threonine at 383, O-phospho-L-threonine at 387}, protein serine/threonine kinase activity (EC 2.7.11.-)
Where:
  DNA DNA DSBs:p-MRN:p-S1981,Ac-K3016-ATM:KAT5:K63PolyUb-K14,K16,p-S139-H2AFX,Me2K21-HIST1H4A-Nucleosome:p-5T-MDC1:p-S102-WHSC1:RNF8:Zn2+:SUMO1:p-T4827-HERC2:UBE2N:UBE2V2:RNF168:PIAS4:p-S25,S1778-TP53BP1:p-5S,2T-BRCA1-A complex = complex of p-5S,2T-BRCA1-A Complex, DNA DNA DSBs:p-MRN:p-S1981,Ac-K3016-ATM:KAT5:K63PolyUb-K14,K16,p-S139-H2AFX,Me2K21-HIST1H4A-Nucleosome:p-5T-MDC1:p-S102-WHSC1:RNF8:Zn2+:SUMO1:p-T4827-HERC2:UBE2N:UBE2V2:RNF168:PIAS4:p-S25,S1778-TP53BP1
  p-5S,2T-BRCA1-A Complex = complex of BRCC3, BABAM1, p-5S-BRCA1:p-2T-BARD1, phospho-ABRAXAS1, BABAM2, UIMC1
  p-5S-BRCA1:p-2T-BARD1 = any of p-5S-BRCA1:p-2T-BARD1, K6PolyUb,p-5S-BRCA1:K6PolyUb,p-2T-BARD1
Evidence (PubMed): 16651405, 10724175
Leads on, in another pathway, to: RIF1 and PAX1IP bind TP53BP1 at DNA DSBs (in Nonhomologous End-Joining (NHEJ)); PIAS4 SUMOylates MDC1 (in Processing of DNA double-strand break ends)

(35) UBXN1 binds BRCA1:BARD1 heterodimer
Equation: K6PolyUb-BRCA1:K6PolyUb-BARD1 + UBXN1 → UBXN1:K6PolyUb-BRCA1:K6PolyUb-BARD1
Takes place in: nucleoplasm
Where:
  UBXN1:K6PolyUb-BRCA1:K6PolyUb-BARD1 = complex of K6PolyUb-BRCA1:K6PolyUb-BARD1, UBXN1
Evidence (PubMed): 20351172

(36) BAP1 binds BRCA1:BARD1 heterodimer
Equation: BRCA1:BARD1 + BAP1 → BRCA1:BARD1:BAP1
Takes place in: nucleoplasm
Where:
  BRCA1:BARD1:BAP1 = complex of BRCA1:BARD1, BAP1
Evidence (PubMed): 19117993
Leads to: step 37

(37) BAP1 disrupts the BRCA1:BARD1 heterodimer
Equation: BRCA1:BARD1:BAP1 → BRCA1 + BAP1:BARD1
Takes place in: nucleoplasm
Evidence (PubMed): 19117993

(38) Activated ATM phosphorylates ABL1
Equation: ATP + ABL1 → ADP + p-S456-ABL1
Takes place in: nucleoplasm
Catalysed by: phospho-ATM, protein serine/threonine kinase activity (EC 2.7.11.-)
Where:
  p-S456-ABL1: with O-phospho-L-serine at 456
Evidence (PubMed): 9168116
Follows, from another pathway: MRN activates ATM (in DNA Damage/Telomere Stress Induced Senescence)
Leads on, in another pathway, to: ABL1 phosphorylates RAD52 (in HDR through Single Strand Annealing (SSA)); ABL1 phosphorylates YAP1 (in RUNX1 regulates transcription of genes involved in differentiation of HSCs)

(39) ATM phosphorylates TP53 at S15
Equation: 4 ATP + TP53 Tetramer → p-S15-TP53 Tetramer + 4 ADP
Takes place in: nucleoplasm
Catalysed by: phospho-ATM, protein serine/threonine kinase activity (EC 2.7.11.-)
Where:
  TP53 Tetramer = complex of 4 TP53
  p-S15-TP53 Tetramer = complex of 4 p-S15-TP53
  p-S15-TP53: with O-phospho-L-serine at 15
Evidence (PubMed): 9843217, 9733515, 9733514
Follows, from another pathway: TP53 forms homotetramers (in Regulation of TP53 Expression); MRN activates ATM (in DNA Damage/Telomere Stress Induced Senescence); MRN bound to shortened telomeres activates ATM (in DNA Damage/Telomere Stress Induced Senescence)
Leads on, in another pathway, to: PLK3 phosphorylates TP53 (in Regulation of TP53 Activity through Phosphorylation); CHEK2 phosphorylates TP53 (in Regulation of TP53 Activity through Phosphorylation)

Members (83): A0A3Q1M137, A0A3Q1M4Y4, A0A3Q1MEU7, A0A3Q1MNS5, A0A452DJK3, ABL1, ABRAXAS1, APBB1, ATM, BABAM1, BABAM2, BAP1, BARD1, BAZ1B, BRCA1, BRCC3, CHEK2, E1B7N8, E1B896, E1B975, E1BAA6, E1BDE9, E1BHL3, E1BL10, E1BL49, E1BM22, E1BPK0, EYA1, EYA2, EYA3, EYA4, F1MJU1, F1N6G1, F2Z4E8, G3MWH4, G3MXG1, G3MXG7, G3MXL0, G3MXT2, G3MYB1, G3MZR4, G3N011, G3N080, G3N0F3, G3N0L9, G3N1G0, G3N1R5, G3N3L9, G5E6I9, G5E6T5, H2AC12, H2AC20, H2B, H2BC13, H2BC26, H3-4, H4C3, HERC2, KAT5, KDM4A, KDM4B, LOC107131750, MAPK8, MDC1, MRE11, NBN, NSD2, PIAS4, PPP5C, RAD50, RNF168, RNF8, RPS27A, SMARCA5, TP53, TP53BP1, UBA52, UBB, UBC, UBE2I, UBE2N, UBXN1, UIMC1